Adenosylcobalamin biosynthesis in Propionivibrio dicarboxylicus

Class: Cofactor biosynthesis. Proteins placed by automatic annotation (unreviewed entries).

Sub-pathway: cob(II)yrinate a,c-diamide from precorrin-2 (aerobic route)
Step 1 of 10: precorrin-2 C(20)-methyltransferase (EC 2.1.1.130). Genes: SAMN05660652_00588 (A0A1G7WP56)
  precorrin-2 + S-adenosyl-L-methionine = precorrin-3A + S-adenosyl-L-homocysteine + H(+) [RHEA:16841]

Sub-pathway: cob(II)yrinate a,c-diamide from sirohydrochlorin (anaerobic route)
Step 6 of 10: cobalt-precorrin-5B (C(1))-methyltransferase (EC 2.1.1.195). Genes: cbiD (SAMN05660652_00590, A0A1G7WPD1)
  Co-precorrin-5B + S-adenosyl-L-methionine = Co-precorrin-6A + S-adenosyl-L-homocysteine [RHEA:26285]
Step 10 of 10: cobyrinate a,c-diamide synthase (glutamine-hydrolyzing) (EC 6.3.5.11). Genes: cbiA (SAMN05660652_00583, A0A1G7WNN5)
  cob(II)yrinate + 2 L-glutamine + 2 ATP + 2 H2O = cob(II)yrinate a,c diamide + 2 L-glutamate + 2 ADP + 2 phosphate + 2 H(+) [RHEA:26289]

Sub-pathway: adenosylcobalamin from cob(II)yrinate a,c-diamide
Step 2 of 7: corrinoid adenosyltransferase (EC 2.5.1.17). Genes: SAMN05660652_00584 (A0A1G7WNP9)
  2 cob(II)yrinate a,c diamide + reduced [electron-transfer flavoprotein] + 2 ATP = 2 adenosylcob(III)yrinate a,c-diamide + 2 triphosphate + oxidized [electron-transfer flavoprotein] + 3 H(+) [RHEA:11528]
  2 cob(II)alamin + reduced [electron-transfer flavoprotein] + 2 ATP = 2 adenosylcob(III)alamin + 2 triphosphate + oxidized [electron-transfer flavoprotein] + 3 H(+) [RHEA:28671]
Step 5 of 7: adenosylcobinamide-phosphate guanylyltransferase (EC 2.7.7.62); adenosylcobinamide kinase (EC 2.7.1.156). Genes: SAMN05660652_00400 (A0A1G7W3T5)
  adenosylcob(III)inamide phosphate + GTP + H(+) = adenosylcob(III)inamide-GDP + diphosphate [RHEA:22712]
  adenosylcob(III)inamide + ATP = adenosylcob(III)inamide phosphate + ADP + H(+) [RHEA:15769]
  adenosylcob(III)inamide + GTP = adenosylcob(III)inamide phosphate + GDP + H(+) [RHEA:15765]
Step 7 of 7: adenosylcobinamide-GDP ribazoletransferase (EC 2.7.8.26). Genes: cobS (SAMN05660652_00401, A0A1G7W3Y3)
  alpha-ribazole + adenosylcob(III)inamide-GDP = adenosylcob(III)alamin + GMP + H(+) [RHEA:16049]
  alpha-ribazole 5'-phosphate + adenosylcob(III)inamide-GDP = adenosylcob(III)alamin 5'-phosphate + GMP + H(+) [RHEA:23560]

Not placed at a step:
Member: threonine-phosphate decarboxylase (EC 4.1.1.81). Genes: SAMN05660652_00603 (A0A1G7WQP9)
  O-phospho-L-threonine + H(+) = (R)-1-aminopropan-2-yl phosphate + CO2 [RHEA:11492]
Other members. Genes: SAMN05660652_00585 (A0A1G7WNS9), SAMN05660652_00589 (A0A1G7WP88), SAMN05660652_00591 (A0A1G7WPJ6), SAMN05660652_00593 (A0A1G7WPR6), cbiN (SAMN05660652_00596, A0A1G7WQ21), cbiM (SAMN05660652_00597, A0A1G7WQ41), cobQ (SAMN05660652_00605, A0A1G7WQW0), cobD (SAMN05660652_00604, A0A1G7WSJ4), cbiN (SAMN05660652_02154, A0A1G8EPT7), cbiM (SAMN05660652_02155, A0A1G8EPU1), cbiN (SAMN05660652_03956, A0A1G8MZ97), cbiM (SAMN05660652_03955, A0A1G8MZD8)
